Transport, Outer Membrane Porin in Carnobacterium pleistocenium FTR1
Subsystem of EMBL GEMs Carnobacterium pleistocenium FTR1, a genome-scale metabolic model of Carnobacterium pleistocenium FTR1. It holds 56 reactions and 2 genes.
The model file names no subsystems; reactions are grouped by the subsystem or pathway that their identifiers have in BiGG, VMH, KEGG or MetaCyc, so a group may be only a fragment of its pathway.

- L-alanine-D-glutamate-meso-2,6-diaminoheptanedioate-D-alanine [extracellular space] <=> L-alanine-D-glutamate-meso-2,6-diaminoheptanedioate-D-alanine [periplasm]. LalaDgluMdapDala (pentapeptide) transport via diffusion (extracellular to periplasm), no gene assigned.
- Acetate [extracellular space] <=> Acetate [periplasm]. Acetate transport via diffusion (extracellular to periplasm), encoded by WP_035051425.1.
- Adenine [extracellular space] <=> Adenine [periplasm]. Adenine transport via diffusion (extracellular to periplasm), no gene assigned.
- N-Acetyl-D-glucosamine(anhydrous)N-Acetylmuramic acid [extracellular space] <=> N-Acetyl-D-glucosamine(anhydrous)N-Acetylmuramic acid [periplasm]. GlcNAc-anhMurNAc transport via diffusion (extracellular to periplasm), no gene assigned.
- Arsenite [extracellular space] <=> Arsenite [periplasm]. Arsenite transport via diffusion (extracellular to periplasm), no gene assigned.
- Butyrate (n-C4:0) [extracellular space] <=> Butyrate (n-C4:0) [periplasm]. Butyrate transport via diffusion (extracellular to periplasm), encoded by WP_035051425.1.
- Calcium [extracellular space] <=> Calcium [periplasm]. Calcium (Ca+2) transport via diffusion (extracellular to periplasm) (EC 3.6.3.8), encoded by WP_035051425.1.
- Cadmium [extracellular space] <=> Cadmium [periplasm]. Cadmium (Cd+2) transport via diffusion (extracellular to periplasm), encoded by WP_035051425.1.
- Citrate [extracellular space] <=> Citrate [periplasm]. Citrate transport via diffusion (extracellular to periplasm), no gene assigned.
- Cellobiose [extracellular space] <=> Cellobiose [periplasm]. Cellobiose transport transport via diffusion extracellular to periplasm, encoded by WP_035051100.1.
- Cellobiose [periplasm] => Cellobiose [cytosol]. Cellobiose transport via permease, no gene assigned.
- Chloride [extracellular space] <=> Chloride [periplasm]. Chloride (Cl-1) transport via diffusion (extracellular to periplasm), encoded by WP_035051425.1.
- CO2 [extracellular space] <=> CO2 [periplasm]. CO2 transport via diffusion (extracellular to periplasm), encoded by WP_035051425.1.
- Co2+ [extracellular space] <=> Co2+ [periplasm]. Cobalt (Co+2) transport via diffusion (extracellular to periplasm), encoded by WP_035051425.1.
- L-Carnitine [extracellular space] <=> L-Carnitine [periplasm]. L-carnitine transport via diffusion (extracellular to periplasm), no gene assigned.
- Cu2+ [extracellular space] <=> Cu2+ [periplasm]. Copper (Cu+2) transport via diffusion (extracellular to periplasm), encoded by WP_035051425.1.
- Cu+ [extracellular space] <=> Cu+ [periplasm]. Copper (Cu+1) transport via diffusion (extracellular to periplasm), encoded by WP_035051425.1.
- D-Alanine [extracellular space] <=> D-Alanine [periplasm]. D-Alanine transport via diffusion (extracellular to periplasm), no gene assigned.
- D Arabinose [extracellular space] <=> D Arabinose [periplasm]. D-arabinose transport via diffusion (extracellular to periplasm), encoded by WP_035051100.1.
- Ethanol [extracellular space] <=> Ethanol [periplasm]. Ethanol transport via diffusion (extracellular to periplasm), encoded by WP_035051425.1.
- Fe2+ [extracellular space] <=> Fe2+ [periplasm]. Iron (II) transport via diffusion (extracellular to periplasm), encoded by WP_035051425.1.
- Fe3+ [extracellular space] <=> Fe3+ [periplasm]. Iron (III) transport via diffusion (extracellular to periplasm), encoded by WP_035051425.1.
- Formate [extracellular space] <=> Formate [periplasm]. Formate transport via diffusion (extracellular to periplasm), encoded by WP_035051425.1.
- D-Galactose [extracellular space] <=> D-Galactose [periplasm]. D-galactose transport via diffusion (extracellular to periplasm), no gene assigned.
- D-Glucuronate [extracellular space] <=> D-Glucuronate [periplasm]. D-glucuronat transport via diffusion (extracellular to periplasm), encoded by WP_035051425.1.
- Glycerol [extracellular space] <=> Glycerol [periplasm]. Glycerol transport via diffusion (extracellular to periplasm), encoded by WP_035051425.1.
- H2O [extracellular space] <=> H2O [periplasm]. H2O transport via diffusion (extracellular to periplasm), encoded by WP_035051425.1 (can also be spontaneous).
- Hydrogen sulfide [extracellular space] <=> Hydrogen sulfide [periplasm]. H2s transport via diffusion (extracellular to periplasm), no gene assigned.
- H2 [extracellular space] <=> H2 [periplasm]. Hydrogen transport via diffusion (extracellular to periplasm), encoded by WP_035051425.1.
- H+ [extracellular space] <=> H+ [periplasm]. Proton transport via diffusion (extracellular to periplasm), encoded by WP_035051425.1.
- Hypoxanthine [extracellular space] <=> Hypoxanthine [periplasm]. Hypoxanthine transport via diffusion (extracellular to periplasm), encoded by WP_035051425.1.
- Isocitrate [extracellular space] <=> Isocitrate [periplasm]. Citrate transport via diffusion extracellular to periplasm, no gene assigned.
- L-Isoleucine [extracellular space] <=> L-Isoleucine [periplasm]. L-isoleucine transport via diffusion (extracellular to periplasm), encoded by WP_035051425.1.
- Potassium [extracellular space] <=> Potassium [periplasm]. Potassium transport via diffusion (extracellular to periplasm), encoded by WP_035051425.1.
- Lactose [extracellular space] <=> Lactose [periplasm]. Lactose transport via diffusion (extracellular to periplasm), no gene assigned.
- L-Leucine [extracellular space] <=> L-Leucine [periplasm]. L-leucine transport via diffusion (extracellular to periplasm), encoded by WP_035051425.1.
- Methanol [extracellular space] <=> Methanol [periplasm]. Methanol transport via diffusion (extracellular to periplasm), encoded by WP_035051425.1.
- Magnesium [extracellular space] <=> Magnesium [periplasm]. Magnesium (Mg+2) transport via diffusion (extracellular to periplasm), encoded by WP_035051425.1.
- Mn2+ [extracellular space] <=> Mn2+ [periplasm]. Manganese (Mn+2) transport via diffusion (extracellular to periplasm), encoded by WP_035051425.1.
- Sodium [extracellular space] <=> Sodium [periplasm]. Sodium transport via diffusion (extracellular to periplasm), encoded by WP_035051425.1.
- Ammonium [extracellular space] <=> Ammonium [periplasm]. Ammonia transport via diffusion (extracellular to periplasm), encoded by WP_035051425.1 (can also be spontaneous).
- Nickel [extracellular space] <=> Nickel [periplasm]. Nickel transport via diffusion (extracellular to periplasm), encoded by WP_035051425.1.
- Nitrite [extracellular space] <=> Nitrite [periplasm]. Nitrite transport via diffusion (extracellular to periplasm), encoded by WP_035051425.1.
- Nitrate [extracellular space] <=> Nitrate [periplasm]. Nitrate transport via diffusion (extracellular to periplasm), encoded by WP_035051425.1.
- Phosphate [extracellular space] <=> Phosphate [periplasm]. Phosphate transport via diffusion (extracellular to periplasm), encoded by WP_035051425.1.
- Propionate (n-C3:0) [extracellular space] <=> Propionate (n-C3:0) [periplasm]. Propionate transport via diffusion, encoded by WP_035051425.1.
- Putrescine [extracellular space] <=> Putrescine [periplasm]. Putrescine transport via diffusion (extracellular to periplasm), no gene assigned.
- Pyruvate [extracellular space] <=> Pyruvate [periplasm]. Pyruvate transport via diffusion (extracellular to periplasm), encoded by WP_035051425.1.
- L-Serine [extracellular space] <=> L-Serine [periplasm]. L-serine transport via diffusion (extracellular to periplasm), no gene assigned.
- Sulfite [extracellular space] <=> Sulfite [periplasm]. Sulfite transport via diffusion (extracellular to periplasm), encoded by WP_035051425.1.
- Sulfate [extracellular space] <=> Sulfate [periplasm]. Sulfate transport via diffusion (extracellular to periplasm), encoded by WP_035051425.1.
- L-Threonine [extracellular space] <=> L-Threonine [periplasm]. L-threonine transport via diffusion (extracellular to periplasm), no gene assigned.
- Thiosulfate [extracellular space] <=> Thiosulfate [periplasm]. Thiosulfate transport via diffusion (extracellular to periplasm), encoded by WP_035051425.1.
- Uracil [extracellular space] <=> Uracil [periplasm]. Uracil transport via diffusion (extracellular to periplasm), no gene assigned.
- L-Valine [extracellular space] <=> L-Valine [periplasm]. L-valine transport via diffusion (extracellular to periplasm), encoded by WP_035051425.1.
- Zinc [extracellular space] <=> Zinc [periplasm]. Zinc (Zn+2) transport via diffusion (extracellular to periplasm), encoded by WP_035051425.1.

Genes: WP_035051425.1, WP_035051100.1